L-isoleucine biosynthesis in Neisseria gonorrhoeae NCCP11945

Class: Amino-acid biosynthesis. Proteins placed by automatic annotation (unreviewed entries).

Sub-pathway: 2-oxobutanoate from L-threonine
Step 1 of 1: threonine ammonia-lyase (EC 4.3.1.19). Genes: ilvA (NGK_0614, B4RKF4)
  L-threonine = 2-oxobutanoate + NH4(+) [RHEA:22108]

Sub-pathway: L-isoleucine from 2-oxobutanoate
Step 1 of 4: acetolactate synthase (EC 2.2.1.6). Genes: NGK_0273 (B4RJ12), NGK_0274 (B4RJ13)
  2 pyruvate + H(+) = (2S)-2-acetolactate + CO2 [RHEA:25249]
Step 2 of 4: ketol-acid reductoisomerase (NADP(+)) (EC 1.1.1.86); ketol-acid reductoisomerase [NAD(P)(+)] (EC 1.1.1.383). Genes: ilvC (NGK_0276, B4RJ15)
  (2R)-2,3-dihydroxy-3-methylbutanoate + NADP(+) = (2S)-2-acetolactate + NADPH + H(+) [RHEA:22068]
  (2R,3R)-2,3-dihydroxy-3-methylpentanoate + NADP(+) = (S)-2-ethyl-2-hydroxy-3-oxobutanoate + NADPH + H(+) [RHEA:13493]
Step 3 of 4: dihydroxy-acid dehydratase (EC 4.2.1.9). Genes: ilvD (NGK_0999, B4RLI9)
  (2R,3R)-2,3-dihydroxy-3-methylpentanoate = (S)-3-methyl-2-oxopentanoate + H2O [RHEA:27694]
  (2R)-2,3-dihydroxy-3-methylbutanoate = 3-methyl-2-oxobutanoate + H2O [RHEA:24809]
Step 4 of 4: branched-chain-amino-acid transaminase (EC 2.6.1.42). Genes: NGK_2052 (B4RNM8)
  L-isoleucine + 2-oxoglutarate = (S)-3-methyl-2-oxopentanoate + L-glutamate [RHEA:24801]
  L-leucine + 2-oxoglutarate = 4-methyl-2-oxopentanoate + L-glutamate [RHEA:18321]
  L-valine + 2-oxoglutarate = 3-methyl-2-oxobutanoate + L-glutamate [RHEA:24813]
